L-isoleucine biosynthesis in Rodentibacter ratti

Class: Amino-acid biosynthesis. Proteins placed by automatic annotation (unreviewed entries).

Sub-pathway: 2-oxobutanoate from L-threonine
Step 1 of 1: threonine ammonia-lyase (EC 4.3.1.19). Genes: ilvA (BKG92_02275, A0A1V3L269)
  L-threonine = 2-oxobutanoate + NH4(+) [RHEA:22108]

Sub-pathway: L-isoleucine from 2-oxobutanoate
Step 1 of 4: acetolactate synthase (EC 2.2.1.6). Genes: BKG92_03070 (A0A1V3L0A5), BKG92_03065 (A0A1V3L0L1), BKG92_02260 (A0A1V3L169)
  2 pyruvate + H(+) = (2S)-2-acetolactate + CO2 [RHEA:25249]
Step 2 of 4: ketol-acid reductoisomerase (NADP(+)) (EC 1.1.1.86); ketol-acid reductoisomerase [NAD(P)(+)] (EC 1.1.1.383). Genes: ilvC (BKG92_03735, A0A1V3L689)
  (2R)-2,3-dihydroxy-3-methylbutanoate + NADP(+) = (2S)-2-acetolactate + NADPH + H(+) [RHEA:22068]
  (2R,3R)-2,3-dihydroxy-3-methylpentanoate + NADP(+) = (S)-2-ethyl-2-hydroxy-3-oxobutanoate + NADPH + H(+) [RHEA:13493]
Step 3 of 4: dihydroxy-acid dehydratase (EC 4.2.1.9). Genes: ilvD (BKG92_02270, A0A1V3L185)
  (2R)-2,3-dihydroxy-3-methylbutanoate = 3-methyl-2-oxobutanoate + H2O [RHEA:24809]
  (2R,3R)-2,3-dihydroxy-3-methylpentanoate = (S)-3-methyl-2-oxopentanoate + H2O [RHEA:27694]
Step 4 of 4: branched-chain-amino-acid transaminase (EC 2.6.1.42). Genes: BKG92_09300 (A0A1V3KUC0)
  L-leucine + 2-oxoglutarate = 4-methyl-2-oxopentanoate + L-glutamate [RHEA:18321]
  L-valine + 2-oxoglutarate = 3-methyl-2-oxobutanoate + L-glutamate [RHEA:24813]
  L-isoleucine + 2-oxoglutarate = (S)-3-methyl-2-oxopentanoate + L-glutamate [RHEA:24801]
